A KEGG organism pathway
Organism: Acholeplasma hippikon (Prokaryotes > Bacteria > Mycoplasmatota > Acholeplasma)
Derived from the reference map by orthology, which does not show that the pathway is active here.
Only part of this genome's gene assignments is listed here.

## Reactions
  trans,trans-Farnesyl diphosphate => di-trans,poly-cis-Undecaprenyl diphosphate. trans,trans-Farnesyl diphosphate + 8 Isopentenyl diphosphate <=> di-trans,poly-cis-Undecaprenyl diphosphate + 8 Diphosphate (R06447, EC 2.5.1.31). Catalysed by undecaprenyl diphosphate synthase: uppS (NCTC10172_01278).
  di-trans,poly-cis-Undecaprenyl diphosphate => di-trans,poly-cis-Undecaprenyl phosphate. di-trans,poly-cis-Undecaprenyl diphosphate + H2O <=> di-trans,poly-cis-Undecaprenyl phosphate + Orthophosphate (R05627, EC 3.6.1.27). Catalysed by undecaprenyl-diphosphatase: uppP (NCTC10172_00643).

This pathway is Peptidoglycan biosynthesis - Acholeplasma hippikon.
KEGG pathway ahk00550
Class: Metabolism > Glycan biosynthesis and metabolism

Peptidoglycan is a macromolecule made of long aminosugar strands cross-linked by short peptides. It forms the cell wall in bacteria surrounding the cytoplasmic membrane. The glycan strands are typically comprised of repeating N-acetylglucosamine (GlcNAc) and N-acetylmuramic acid (MurNAc) disaccharides. Each MurNAc is linked to a peptide of three to five amino acid residues. Disaccharide subunits are first assembled on the cytoplasmic side of the bacterial membrane on a polyisoprenoid anchor (lipid I and II). Polymerization of disaccharide subunits by transglycosylases and cross-linking of glycan strands by transpeptidases occur on the other side of the membrane. Bacterial cell wall biosynthesis inhibitors form a major class of antibiotics.
